A KEGG organism pathway
Organism: Clavelina lepadiformis (light-bulb sea squirt) (Eukaryotes > Animals > other Chordates > Tunicates)
The steps and any description are KEGG's general ones. This genome's genes are matched to them by orthology.
Only part of this genome's gene assignments is listed here.

Reactions:
* Quinolinate => Nicotinate D-ribonucleotide. Nicotinate D-ribonucleotide + Diphosphate + CO2 <=> Quinolinate + 5-Phospho-alpha-D-ribose 1-diphosphate (R03348, EC 2.4.2.19). Catalysed by nicotinate-nucleotide pyrophosphorylase (carboxylating): 143469581.
* Deamino-NAD+ => NAD+. ATP + Deamino-NAD+ + L-Glutamine + H2O <=> AMP + Diphosphate + NAD+ + L-Glutamate (R00257, EC 6.3.5.1). Catalysed by NAD+ synthase (glutamine-hydrolysing): 143449927.
* Nicotinate D-ribonucleotide <=> Nicotinate. Nicotinate D-ribonucleotide + Diphosphate + ADP + Orthophosphate <=> Nicotinate + 5-Phospho-alpha-D-ribose 1-diphosphate + ATP + H2O + H+ (R01724, EC 6.3.4.21). Catalysed by nicotinate phosphoribosyltransferase: 143447371.
* Nicotinate D-ribonucleoside => Nicotinate D-ribonucleotide. Nicotinate D-ribonucleotide + ADP <=> Nicotinate D-ribonucleoside + ATP (R03347, EC 2.7.1.173). Catalysed by nicotinamide/nicotinate riboside kinase: 143445443.
* Deamino-NAD+ => Nicotinate D-ribonucleotide. Deamino-NAD+ + H2O <=> AMP + Nicotinate D-ribonucleotide (R03004, EC 3.6.1.22, 3.6.1.9). Catalysed by ectonucleotide pyrophosphatase/phosphodiesterase family member 1/3: 143444151; NAD+ diphosphatase: 143445119.
* NAD+ => Nicotinamide D-ribonucleotide. NAD+ + H2O <=> AMP + Nicotinamide D-ribonucleotide (R00103, EC 3.6.1.22, 3.6.1.9). Catalysed by ectonucleotide pyrophosphatase/phosphodiesterase family member 1/3: 143444151; NAD+ diphosphatase: 143445119.
* NAD+ => Nicotinamide. NAD+ + Histone N6-acetyl-L-lysine + H2O <=> Nicotinamide + Histone-L-lysine + O-Acetyl-ADP-ribose + H+ (R10633, EC 2.3.1.286). Catalysed by NAD-dependent protein deacetylase sirtuin 2: 143468847; NAD-dependent protein deacetylase sirtuin 3: 143463134; NAD-dependent protein deacetylase sirtuin 5: 143464960; NAD-dependent protein deacetylase sirtuin 7: 143452953.
* NAD+ => Nicotinamide. NAD+ + Protein N6-acetyl-L-lysine + H2O <=> Nicotinamide + Protein lysine + O-Acetyl-ADP-ribose + H+ (R10634, EC 2.3.1.286). Catalysed by NAD-dependent protein deacetylase sirtuin 2: 143468847; NAD-dependent protein deacetylase sirtuin 3: 143463134; NAD-dependent protein deacetylase sirtuin 5: 143464960; NAD-dependent protein deacetylase sirtuin 7: 143452953.
* Nicotinamide-beta-riboside => Nicotinamide D-ribonucleotide. ATP + Nicotinamide-beta-riboside <=> ADP + Nicotinamide D-ribonucleotide (R02324, EC 2.7.1.22). Catalysed by nicotinamide/nicotinate riboside kinase: 143445443.

The pathway described above: Nicotinate and nicotinamide metabolism - Clavelina lepadiformis (light-bulb sea squirt)
KEGG pathway clep00760
Class: Metabolism > Metabolism of cofactors and vitamins

Modules complete in this genome:
* NAD biosynthesis, tryptophan => quinolinate => NAD (M00912)
